# Secondary metabolism > terpenoids > carotenoid biosynthesis > apocarotenoids > zaxinone synthase (ZAS)

Organism: Malus domestica
Source: MapMan bin assignment (PLAZA 5.0)

Genes assigned to this bin (2):
- MD08G1115000
- MD15G1094300

Identifier: 9.1.6.3.3
Parent bin: Secondary metabolism > terpenoids > carotenoid biosynthesis > apocarotenoids
